# Nucleotide metabolism > purines > catabolism > 5'-nucleotidase

Organism: Tripterygium wilfordii
Source: MapMan bin assignment (PLAZA 5.0)

Genes assigned to this bin (1):
- TWI12G1471

Identifier: 6.1.5.1
Parent bin: Nucleotide metabolism > purines > catabolism
